Minicystis-rosea (paromita98/RECONSTRUCTION-OF-GENOME-SCALE-METABOLIC-MODEL): pyruvate fermentation to isobutanol (engineered)
Organism: Minicystis rosea
25 reactions and 5 genes.

1. Ethanol:NAD+ oxidoreductase (rxn00543_c0), EC 1.1.1.1
   NAD + Ethanol <-> H+ + NADH + Acetaldehyde  (cytosol)
   Genes: NZ_CP016211_1_3667514_3666414
   KEGG R00754; MetaNetX MNXR95725

2. Glycerol:NAD+ oxidoreductase (rxn00763_c0), EC 1.1.1.21, 1.1.1.139
   NAD + Glycerol <-> H+ + NADH + D-Glyceraldehyde  (cytosol)
   Genes: NZ_CP016211_1_14617709_14618524 or NZ_CP016211_1_3667514_3666414
   KEGG R01036; MetaNetX MNXR95709

3. Retinol:NAD+ oxidoreductase (rxn01530_c0), EC 1.1.1.1
   NAD + Retinol <-> H+ + NADH + Retinal  (cytosol)
   Genes: NZ_CP016211_1_3667514_3666414
   KEGG R02124; MetaNetX MNXR103439

4. Propane-1,3-diol:NAD+ 1-oxidoreductase (rxn01710_c0), EC 1.1.1.1
   H+ + NADH + Propanal <-> NAD + Optal  (cytosol)
   Genes: NZ_CP016211_1_3667514_3666414
   KEGG R02377; MetaNetX MNXR95727

5. Phenylethylalcohol:NAD+ oxidoreductase (rxn01902_c0), EC 1.1.1.90
   NAD + 2-phenylethanol <-> H+ + NADH + alpha-Tolualdehyde  (cytosol)
   Genes: NZ_CP016211_1_3667514_3666414
   KEGG R02611; MetaNetX MNXR95722

6. (3S)-3-Methyl-2-oxopentanoate carboxy-lyase (rxn02748_c0), EC 4.1.1.72
   H+ + 3MOP -> CO2 + 2-Methylbutanal  (cytosol)
   KEGG R03894; MetaNetX MNXR94925

7. 4-Hydroxyphenylethanol:NAD+ oxidoreductase (rxn02996_c0), EC 1.1.1.90
   NAD + Tyrosol <-> H+ + NADH + 4-Hydroxyphenylacetaldehyde  (cytosol)
   Genes: NZ_CP016211_1_3667514_3666414
   KEGG R04304; MetaNetX MNXR108795

8. rxn03282 (rxn03282_c0), EC 1.1.1.1
   NAD + 5beta-Cholestane-3alpha,7alpha,26-triol <-> H+ + NADH + 3alpha,7alpha-Dihydroxy-5beta-cholestan-26-al  (cytosol)
   Genes: NZ_CP016211_1_3667514_3666414
   KEGG R04805; MetaNetX MNXR109129

9. 3,4-Dihydroxyphenylethyleneglycol:NAD+ oxidoreductase (rxn03333_c0), EC 1.1.1.1
   NAD + 3,4-Dihydroxyphenylethyleneglycol <-> H+ + NADH + 3,4-Dihydroxymandelaldehyde  (cytosol)
   Genes: NZ_CP016211_1_3667514_3666414
   KEGG R04880; MetaNetX MNXR94833

10. 3-Methylbutanol:NAD(P) oxidoreductase (rxn03955_c0), EC 1.1.1.1
   NAD + Isoamyl alcohol <-> H+ + NADH + 3-Methylbutanal  (cytosol)
   Genes: NZ_CP016211_1_3667514_3666414
   MetaNetX MNXR95720

11. 1-hydroxymethylnaphthalene:NAD+ oxidoreductase (rxn04726_c0), EC 1.1.1.1
   NAD + 1-Naphthalenemethanol <-> H+ + NADH + 1-Naphthaldehyde  (cytosol)
   Genes: NZ_CP016211_1_3667514_3666414
   KEGG R06917; MetaNetX MNXR110642

12. (2-naphthyl)methanol:NAD+ oxidoreductase (rxn04736_c0), EC 1.1.1.1
   NAD + (2-Naphthyl)methanol <-> H+ + NADH + 2-Naphthaldehyde  (cytosol)
   Genes: NZ_CP016211_1_3667514_3666414
   KEGG R06927; MetaNetX MNXR110652

13. Trichloroethanol:NAD+ oxidoreductase (rxn04908_c0), EC 1.1.1.1
   H+ + NADH + Chloral hydrate -> H2O + NAD + Trichloroethanol  (cytosol)
   Genes: NZ_CP016211_1_3667514_3666414
   KEGG R07105; MetaNetX MNXR110813

14. alcophosphamide:NAD+ oxidoreductase (rxn11809_c0), EC 1.1.1.1
   H+ + NADH + Aldophosphamide <-> NAD + Alcophosphamide  (cytosol)
   Genes: NZ_CP016211_1_3667514_3666414
   KEGG R08281; MetaNetX MNXR111836

15. 2-phenyl-1,3-propanediol monocarbamate:NAD+ oxidoreductase (rxn11834_c0), EC 1.1.1.1
   NAD + 2-Phenyl-1,3-propanediol monocarbamate <-> H+ + NADH + 3-Carbamoyl-2-phenylpropionaldehyde  (cytosol)
   Genes: NZ_CP016211_1_3667514_3666414
   KEGG R08306; MetaNetX MNXR111858

16. 4-hydroxy-5-phenyltetrahydro-1,3-oxazin-2-one:NAD+ oxidoreductase (rxn11838_c0), EC 1.1.1.1
   NAD + 4-Hydroxy-5-phenyltetrahydro-1,3-oxazin-2-one <-> H+ + NADH + 5-Phenyl-1,3-oxazinane-2,4-dione  (cytosol)
   Genes: NZ_CP016211_1_3667514_3666414
   KEGG R08310; MetaNetX MNXR111862

17. trans-3-Chloro-2-propene-1-ol:NAD+ oxidoreductase (rxn14054_c0), EC 1.1.1.1
   NAD + trans-3-Chloro-2-propene-1-ol <-> H+ + NADH + 3-Chloroallyl aldehyde  (cytosol)
   Genes: NZ_CP016211_1_3667514_3666414
   KEGG R05233; MetaNetX MNXR109409

18. cis-3-Chloro-2-propene-1-ol:NAD+ oxidoreductase (rxn14089_c0), EC 1.1.1.1
   NAD + cis-3-Chloro-2-propene-1-ol <-> H+ + NADH + cis-3-Chloroallyl aldehyde  (cytosol)
   Genes: NZ_CP016211_1_3667514_3666414
   KEGG R05234; MetaNetX MNXR109410

19. pyruvate:pyruvate acetaldehydetransferase (decarboxylating) (rxn00003_c0), EC 2.2.1.6, 4.1.3.18
   2 Pyruvate + H+ -> CO2 + ALCTT  (cytosol)
   Genes: NZ_CP016211_1_3963416_3965014 or NZ_CP016211_1_9022750_9021158
   KEGG R00006; MetaNetX MNXR106335

20. 2-Acetolactate pyruvate-lyase (carboxylating) (rxn02185_c0), EC 2.2.1.6, 4.1.3.18
   ALCTT + TPP <-> Pyruvate + 2-Hydroxyethyl-ThPP  (cytosol)
   Genes: NZ_CP016211_1_3963416_3965014 or NZ_CP016211_1_9022750_9021158
   KEGG R03050; MetaNetX MNXR107912

21. pyruvate:thiamin diphosphate acetaldehydetransferase (decarboxylating) (rxn00011_c0), EC 2.2.1.6, 4.1.3.18
   Pyruvate + H+ + TPP -> CO2 + 2-Hydroxyethyl-ThPP  (cytosol)
   Genes: NZ_CP016211_1_260773_261744 and (NZ_CP016211_1_3963416_3965014 or NZ_CP016211_1_9022750_9021158)
   KEGG R00014; MetaNetX MNXR102428

22. (S)-2-Aceto-2-hydroxybutanoate pyruvate-lyase (carboxylating) (rxn03194_c0), EC 2.2.1.6, 4.1.3.18
   2-Hydroxyethyl-ThPP + 2-Oxobutyrate <-> TPP + 2-Aceto-2-hydroxybutanoate  (cytosol)
   Genes: NZ_CP016211_1_3963416_3965014 or NZ_CP016211_1_9022750_9021158

23. (S)-2-Acetolactate pyruvate-lyase (carboxylating) (rxn15491_c0), EC 2.2.1.6, 4.1.3.18
   TPP + (2S)-2-hydroxy-2-methyl-3-oxobutanoate <-> Pyruvate + 2-Hydroxyethyl-ThPP  (cytosol)
   Genes: NZ_CP016211_1_3963416_3965014 or NZ_CP016211_1_9022750_9021158

24. pyruvate:2-oxobutanoate acetaldehydetransferase (decarboxylating) (rxn08043_c0), EC 2.2.1.6, 4.1.3.18
   Pyruvate + H+ + 2-Oxobutyrate -> CO2 + 2-Aceto-2-hydroxybutanoate  (cytosol)
   Genes: NZ_CP016211_1_3963416_3965014 or NZ_CP016211_1_9022750_9021158

25. pyruvate:pyruvate acetaldehydetransferase (decarboxylating) (rxn15021_c0), EC 2.2.1.6, 4.1.3.18
   2 Pyruvate + H+ -> CO2 + (2S)-2-hydroxy-2-methyl-3-oxobutanoate  (cytosol)
   Genes: NZ_CP016211_1_3963416_3965014 or NZ_CP016211_1_9022750_9021158

Genes: NZ_CP016211_1_3963416_3965014, NZ_CP016211_1_9022750_9021158, NZ_CP016211_1_260773_261744, NZ_CP016211_1_3667514_3666414, NZ_CP016211_1_14617709_14618524